Organism: Equus caballus

Receptors in cell-cell communication lists:
1. IL12RB1: listed by ConnectomeDB2025; inferred from the human pair; PMID 29287995, 7843232
2. IL12RB2: listed by ConnectomeDB2025; inferred from the human pair; PMID 11086056, 9498755

Ligand: IL12B
Protein name: Interleukin-12 subunit beta